Organism: Cajanus cajan

Inferred computationally, by protein orthology, from the curated rice pathway; names of forms and residue numbers follow that pathway's proteins.

Steps (the source gives no order):

Reaction 1: Formation of L-Asn catalyzed by asparagine synthase
L-Gln + L-Asp + ATP + H2O => PPi + L-Glu + L-Asn + AMP
Location: cytosol
Catalyst: C.cajan_19428, asparagine synthase (glutamine-hydrolyzing) activity (EC 6.3.5.4)
Where:
  L-Gln = L-glutamine zwitterion
  L-Asp = L-aspartate(1-)
  L-Glu = L-glutamate(1-)
  L-Asn = L-asparagine zwitterion
Follows, from another pathway: Aspartate aminotransferase

Reaction 2: Aspartate--ammonia ligase
L-Asp + NH3 + ATP => PPi + L-Asn + AMP
Location: cytosol
Catalyst: C.cajan_19428, aspartate-ammonia ligase activity (EC 6.3.1.1)

Members (1): C.cajan_19428

Pathway: Asparagine biosynthesis III
Plant Reactome R-CCA-1119354; GO: L-asparagine biosynthetic process (GO:0070981)

Part of: Amino acid biosynthesis